EMBL GEMs Streptomyces griseoplanus NRRL B 3064: Transport
Organism: Streptomyces griseoplanus NRRL B 3064
89 reactions and 89 genes.
The model file names no subsystems; reactions are grouped by the subsystem or pathway that their identifiers have in BiGG, VMH, KEGG or MetaCyc, so a group may be only a fragment of its pathway.

1. 2  hydroxymethyl phenol transport inout via proton symport (2HXMPt6)
   H+ [extracellular space] + 2 Hydroxymethyl phenol [extracellular space] <-> H+ [cytosol] + 2 Hydroxymethyl phenol [cytosol]

2. 2 Phosphoglycolate transport inout via proton symport (2PGLYCt6)
   H+ [extracellular space] + 2-Phosphoglycolate [extracellular space] <-> 2-Phosphoglycolate [cytosol] + H+ [cytosol]

3. 3  AMP transport inout via proton symport (3AMPt6)
   3'-AMP [extracellular space] + H+ [extracellular space] <-> H+ [cytosol] + 3'-AMP [cytosol]

4. 3  CMP transport in via proton symport (3CMPt6)
   3'-cmp [extracellular space] + H+ [extracellular space] <-> H+ [cytosol] + 3'-cmp [cytosol]

5. Guanosine 3  phsophate transport inout via proton symport (3GMPt6)
   3'-GMP [extracellular space] + H+ [extracellular space] <-> H+ [cytosol] + 3'-GMP [cytosol]

6. 3  UMP transport in via proton symport (3UMPt6)
   3'-UMP [extracellular space] + H+ [extracellular space] <-> H+ [cytosol] + 3'-UMP [cytosol]

7. L arabinitol transport via passive diffusion (ABTt_1)
   L Arabinitol [extracellular space] <-> L Arabinitol [cytosol]

8. N-Acetyl-D-glucosamine transport via PEP:Pyr PTS (ACGApts)
   Phosphoenolpyruvate [cytosol] + N-Acetyl-D-glucosamine [extracellular space] -> N-Acetyl-D-glucosamine 6-phosphate [cytosol] + Pyruvate [cytosol]
   Genes: WP_055585911.1 and WP_055590813.1 and WP_079063480.1

9. ACYSBMNt
   Acetyl-cystine-bimane [cytosol] <-> Acetyl-cystine-bimane [extracellular space]

10. Adenosine transport in via proton symport (ADNt2)
   Adenosine [extracellular space] + H+ [extracellular space] -> Adenosine [cytosol] + H+ [cytosol]
   Genes: WP_055588252.1

11. L-arabinose transport via ABC system (ARBabc), EC 3.6.3.17
   ATP [cytosol] + H2O [cytosol] + L-Arabinose [extracellular space] -> ADP [cytosol] + L-Arabinose [cytosol] + H+ [cytosol] + Phosphate [cytosol]
   Genes: WP_055585685.1 and WP_055586551.1 and WP_079063078.1

12. L-arabinose transport via proton symport (ARBt2r)
   L-Arabinose [extracellular space] + H+ [extracellular space] <-> L-Arabinose [cytosol] + H+ [cytosol]
   Genes: WP_055588099.1

13. Arbutin transport via PEPPyr PTS (ARBTpts)
   Phosphoenolpyruvate [cytosol] + Arbutin [extracellular space] -> Arbutin 6-phosphate [cytosol] + Pyruvate [cytosol]

14. Beta Alanine transport in via proton symport (BALAt2r)
   Beta-Alanine [extracellular space] + H+ [extracellular space] -> Beta-Alanine [cytosol] + H+ [cytosol]
   Genes: WP_055586987.1

15. BMNt
   Bimane [cytosol] <-> Bimane [extracellular space]

16. Butanesulfonate transport via ABC system (BUTSabc)
   ATP [cytosol] + H2O [cytosol] + Butanesulfonate [extracellular space] -> ADP [cytosol] + H+ [cytosol] + Phosphate [cytosol] + Butanesulfonate [cytosol]

17. Calcium transport inout via proton antiporter (CAt4)
   Calcium [cytosol] + H+ [extracellular space] <-> H+ [cytosol] + Calcium [extracellular space]
   Genes: WP_055585312.1

18. Choline transport via ABC system (CHLabc)
   ATP [cytosol] + H2O [cytosol] + Choline [extracellular space] -> ADP [cytosol] + Choline [cytosol] + H+ [cytosol] + Phosphate [cytosol]
   Genes: WP_055590463.1 and WP_055590464.1 and WP_055590465.1 and WP_055590466.1

19. Choline sulfate transport in via ABC system (CHOLSabc_1)
   ATP [cytosol] + H2O [cytosol] + Choline sulfate [extracellular space] -> ADP [cytosol] + H+ [cytosol] + Phosphate [cytosol] + Choline sulfate [cytosol]

20. Cobalt (Co+2) transport via diffusion (extracellular to cytoplasm) (COBALTt5)
   Co2+ [cytosol] <-> Co2+ [extracellular space]
   Genes: WP_055588671.1

21. Cytosine transport in via proton symport (CSNt2)
   Cytosine [extracellular space] + H+ [extracellular space] -> Cytosine [cytosol] + H+ [cytosol]
   Genes: WP_055588252.1 or WP_079062854.1

22. D-alanine transport via proton symport (DALAt2r)
   D-Alanine [extracellular space] + H+ [extracellular space] <-> D-Alanine [cytosol] + H+ [cytosol]
   Genes: WP_055590777.1

23. Dipeptide transport via ABC system  cgly (DIPEPabc15)
   ATP [cytosol] + H2O [cytosol] + Cys-Gly [extracellular space] -> ADP [cytosol] + Cys-Gly [cytosol] + H+ [cytosol] + Phosphate [cytosol]
   Genes: WP_055587507.1 and WP_055587509.1 and WP_055590878.1 and WP_055590881.1

24. D-serine transport via proton symport (DSERt2)
   H+ [extracellular space] + D-Serine [extracellular space] <-> H+ [cytosol] + D-Serine [cytosol]
   Genes: WP_055590777.1

25. Ethanesulfonate transport via ABC system (ETHSabc)
   ATP [cytosol] + H2O [cytosol] + Ethanesulfonate [extracellular space] -> ADP [cytosol] + H+ [cytosol] + Phosphate [cytosol] + Ethanesulfonate [cytosol]

26. Iron (II) transport via ABC system (FE2abc)
   ATP [cytosol] + H2O [cytosol] + Fe2+ [extracellular space] -> ADP [cytosol] + Fe2+ [cytosol] + H+ [cytosol] + Phosphate [cytosol]
   Genes: WP_055588523.1 or (WP_055586437.1 and WP_055586528.1)

27. Iron (III) transport via ABC system (FE3abc), EC 3.6.3.30
   ATP [cytosol] + H2O [cytosol] + Fe3+ [extracellular space] -> ADP [cytosol] + Fe3+ [cytosol] + H+ [cytosol] + Phosphate [cytosol]
   Genes: WP_055586437.1 and WP_055586528.1

28. Ferric iron uptake, plasma membrane (FE3t)
   Fe3+ [extracellular space] -> Fe3+ [cytosol]
   Genes: WP_055587553.1 and WP_055587554.1 and WP_055590479.1

29. D-fructose transport in via proton symport (periplasm) (FRUt3)
   D-Fructose [periplasm] + H+ [periplasm] -> D-Fructose [cytosol] + H+ [cytosol]
   Genes: WP_079063176.1

30. Fumarate reversible transport via symport (FUMt2r)
   Fumarate [extracellular space] + H+ [extracellular space] <-> Fumarate [cytosol] + H+ [cytosol]
   Genes: WP_055590947.1

31. D-galactonate transport via proton symport, reversible (GALCTNt2r)
   D-Galactonate [extracellular space] + H+ [extracellular space] <-> D-Galactonate [cytosol] + H+ [cytosol]
   Genes: WP_079062844.1

32. D galactose transport in via proton symport (GALt2)
   D-Galactose [extracellular space] + H+ [extracellular space] -> D-Galactose [cytosol] + H+ [cytosol]
   Genes: WP_055587239.1 or WP_055588099.1

33. Galactitol transport via PEP:Pyr PTS (GALTpts)
   Phosphoenolpyruvate [cytosol] + Galactitol [extracellular space] -> Galactitol 1-phosphate [cytosol] + Pyruvate [cytosol]

34. D-galacturonate transport via proton symport, reversible (GALURt2r)
   D-Galacturonate [extracellular space] + H+ [extracellular space] <-> D-Galacturonate [cytosol] + H+ [cytosol]
   Genes: WP_079063636.1

35. D-glucosamine transport via PEP:Pyr PTS (GAMpts)
   Phosphoenolpyruvate [cytosol] + D-Glucosamine [extracellular space] -> D-Glucosamine 6-phosphate [cytosol] + Pyruvate [cytosol]
   Genes: WP_055585911.1 and WP_055590813.1 and WP_079063480.1

36. D-glucuronate transport via proton symport, reversible (GLCURt2r)
   D-Glucuronate [extracellular space] + H+ [extracellular space] <-> D-Glucuronate [cytosol] + H+ [cytosol]
   Genes: WP_079063636.1

37. L-glutamate transport via ABC system (GLUabc), EC 3.6.3.21
   ATP [cytosol] + H2O [cytosol] + L-Glutamate [extracellular space] -> ADP [cytosol] + L-Glutamate [cytosol] + H+ [cytosol] + Phosphate [cytosol]
   Genes: WP_055585059.1 and WP_055589008.1

38. L glutamate transport via proton symport  reversible (GLUt2r)
   L-Glutamate [extracellular space] + H+ [extracellular space] <-> L-Glutamate [cytosol] + H+ [cytosol]
   Genes: WP_079063604.1

39. Glucan transport via ATP transporter (GLUCAN2abc)
   ATP [cytosol] + H2O [cytosol] + Beta-1,3/1,4-glucan (Barley, n=6, Glc beta1->3,4 Glc) [extracellular space] -> ADP [cytosol] + H+ [cytosol] + Phosphate [cytosol] + Beta-1,3/1,4-glucan (Barley, n=6, Glc beta1->3,4 Glc) [cytosol]

40. Glucan transport via ATP transporter (GLUCANabc)
   ATP [cytosol] + H2O [cytosol] + Beta-1,3/1,4-glucan (Barley, n=4, Glc beta1->3,4 Glc) [extracellular space] -> ADP [cytosol] + H+ [cytosol] + Phosphate [cytosol] + Beta-1,3/1,4-glucan (Barley, n=4, Glc beta1->3,4 Glc) [cytosol]

41. Na+/glutamate symport (GLUt4)
   L-Glutamate [extracellular space] + Sodium [extracellular space] -> L-Glutamate [cytosol] + Sodium [cytosol]
   Genes: WP_079063604.1

42. Glycine betaine transport via ABC system (GLYBabc)
   ATP [cytosol] + H2O [cytosol] + Glycine betaine [extracellular space] -> ADP [cytosol] + Glycine betaine [cytosol] + H+ [cytosol] + Phosphate [cytosol]
   Genes: WP_055590463.1 and WP_055590464.1 and WP_055590465.1 and WP_055590466.1

43. Glycine betaine transport via proton symport, reversible (GLYBt2r)
   Glycine betaine [extracellular space] + H+ [extracellular space] <-> Glycine betaine [cytosol] + H+ [cytosol]

44. Sn-Glycerol 3-phosphate transport via ABC system (GLYC3Pabc), EC 3.6.3.20
   ATP [cytosol] + H2O [cytosol] + Glycerol 3-phosphate [extracellular space] -> ADP [cytosol] + Glycerol 3-phosphate [cytosol] + H+ [cytosol] + Phosphate [cytosol]
   Genes: (WP_055585684.1 and WP_055585687.1 and WP_055588738.1) or (WP_055587044.1 and WP_055589003.1 and WP_055591111.1 and WP_055591273.1)

45. Glycerol transport via uniport (facilitated diffusion) (GLYCt1)
   Glycerol [extracellular space] -> Glycerol [cytosol]
   Genes: WP_055591216.1

46. Hexadecanoate transport via proton symport (HDCAt2pp)
   H+ [periplasm] + Hexadecanoate (n-C16:0) [periplasm] -> H+ [cytosol] + Hexadecanoate (n-C16:0) [cytosol]
   Genes: WP_055588583.1

47. Hexanesulfonate transport via ABC system (HEXSabc)
   ATP [cytosol] + H2O [cytosol] + Hexanesulfonate [extracellular space] -> ADP [cytosol] + H+ [cytosol] + Phosphate [cytosol] + Hexanesulfonate [cytosol]

48. Hydroquinone transport inout via proton symport (HQNt6)
   H+ [extracellular space] + Hydroquinone [extracellular space] <-> H+ [cytosol] + Hydroquinone [cytosol]

49. Inosine transport in via proton symport (INSt2)
   H+ [extracellular space] + Inosine [extracellular space] -> H+ [cytosol] + Inosine [cytosol]
   Genes: WP_055588252.1

50. Inositol transport in via proton symport (INSTt2)
   H+ [extracellular space] + Myo-Inositol [extracellular space] <-> H+ [cytosol] + Myo-Inositol [cytosol]
   Genes: WP_055591433.1

51. Isethionate transport via ABC system (ISTNTabc)
   ATP [cytosol] + H2O [cytosol] + Isethionate [extracellular space] -> ADP [cytosol] + H+ [cytosol] + Phosphate [cytosol] + Isethionate [cytosol]

52. Potassium ABC transporter (Kabc), EC 3.6.3.12
   ATP [cytosol] + H2O [cytosol] + Potassium [extracellular space] -> ADP [cytosol] + H+ [cytosol] + Potassium [cytosol] + Phosphate [cytosol]
   Genes: WP_055588818.1 and WP_055588819.1 and WP_055588820.1

53. L LACt3 (L_LACt3)
   L-Lactate [cytosol] + H+ [extracellular space] -> H+ [cytosol] + L-Lactate [extracellular space]
   Genes: WP_055589671.1

54. Laminoribiose transport via ABC-transporter (LMN2abc)
   ATP [cytosol] + H2O [cytosol] + Laminaribiose [extracellular space] -> ADP [cytosol] + H+ [cytosol] + Phosphate [cytosol] + Laminaribiose [cytosol]

55. L lysine transport out via proton antiport reversible (LYSt3r)
   L-Lysine [cytosol] + H+ [extracellular space] -> H+ [cytosol] + L-Lysine [extracellular space]
   Genes: WP_055587626.1

56. L malate reversible transport via proton symport (MALt2r)
   H+ [extracellular space] + L-Malate [extracellular space] <-> H+ [cytosol] + L-Malate [cytosol]
   Genes: WP_055590947.1

57. Maltose transport via ABC system (MALTabc), EC 3.6.3.19
   ATP [cytosol] + H2O [cytosol] + Maltose [extracellular space] -> ADP [cytosol] + H+ [cytosol] + Maltose [cytosol] + Phosphate [cytosol]
   Genes: (WP_055585485.1 and WP_055590321.1 and WP_055591409.1) or (WP_055585530.1 and WP_055586287.1 and WP_055590498.1)

58. MALTHPabc
   ATP [cytosol] + H2O [cytosol] + Maltoheptaose [extracellular space] -> ADP [cytosol] + H+ [cytosol] + Maltoheptaose [cytosol] + Phosphate [cytosol]

59. Mannotetraose transport via ABC transporter (MANTTRabc)
   ATP [cytosol] + H2O [cytosol] + Mannotetraose [extracellular space] -> ADP [cytosol] + H+ [cytosol] + Phosphate [cytosol] + Mannotetraose [cytosol]

60. Magnesium transport in/out via permease (no H+) (MGt5)
   Magnesium [extracellular space] -> Magnesium [cytosol]
   Genes: WP_055585786.1 or WP_055588671.1 or WP_055588673.1

61. Manganese transport via ABC system (MNabc), EC 3.6.3.35
   ATP [cytosol] + H2O [cytosol] + Mn2+ [extracellular space] -> ADP [cytosol] + H+ [cytosol] + Mn2+ [cytosol] + Phosphate [cytosol]
   Genes: WP_055589894.1 and WP_079063466.1

62. Manganese transport in via proton symport (MNt2)
   H+ [extracellular space] + Mn2+ [extracellular space] -> H+ [cytosol] + Mn2+ [cytosol]
   Genes: WP_079062846.1

63. Molybdate transport via ABC system (MOBDabc), EC 3.6.3.29
   ATP [cytosol] + H2O [cytosol] + Molybdate [extracellular space] -> ADP [cytosol] + H+ [cytosol] + Molybdate [cytosol] + Phosphate [cytosol]

64. Sodium proton antiporter (H:NA is 2) (NAt3_2)
   Sodium [cytosol] + 2 H+ [extracellular space] -> 2 H+ [cytosol] + Sodium [extracellular space]
   Genes: WP_055587608.1

65. Nickel transport via ABC system (NIabc), EC 3.6.3.24
   ATP [cytosol] + H2O [cytosol] + Nickel [extracellular space] -> ADP [cytosol] + H+ [cytosol] + Nickel [cytosol] + Phosphate [cytosol]
   Genes: WP_079063520.1

66. O-antigen unit (O5) translocase (OAO5t3pp)
   H+ [periplasm] + Undecaprenyl diphosphate galactose-rhamnose-mannose-abequose-acetyl [cytosol] -> H+ [cytosol] + Undecaprenyl diphosphate galactose-rhamnose-mannose-abequose-acetyl [periplasm]

67. O-antigen unit (O5) translocase (OAO5t3ex)
   Undecaprenyl diphosphate galactose-rhamnose-mannose-abequose-acetyl [periplasm] -> Undecaprenyl diphosphate galactose-rhamnose-mannose-abequose-acetyl [extracellular space]

68. Pdima translocase (PDIMAT)
   Phthiocerol dimycocerosate A (Mtb) [cytosol] -> Phthiocerol dimycocerosate A (Mtb) [extracellular space]

69. Phosphate transport via ABC system (PIabc), EC 3.6.3.27
   ATP [cytosol] + H2O [cytosol] + Phosphate [extracellular space] -> ADP [cytosol] + H+ [cytosol] + 2 Phosphate [cytosol]
   Genes: WP_055586187.1

70. L-proline transport via ABC system (PROabc)
   ATP [cytosol] + H2O [cytosol] + L-Proline [extracellular space] -> ADP [cytosol] + H+ [cytosol] + Phosphate [cytosol] + L-Proline [cytosol]
   Genes: WP_055590463.1 and WP_055590464.1 and WP_055590465.1 and WP_055590466.1

71. Putrescine transport via ABC system (PTRCabc), EC 3.6.3.31
   ATP [cytosol] + H2O [cytosol] + Putrescine [extracellular space] -> ADP [cytosol] + H+ [cytosol] + Phosphate [cytosol] + Putrescine [cytosol]
   Genes: WP_055590375.1 and WP_055590376.1 and WP_055590377.1 and WP_055590378.1

72. Raffinose transport in via proton symport (RAFFINt2)
   H+ [extracellular space] + Raffinose [extracellular space] -> H+ [cytosol] + Raffinose [cytosol]

73. L serine reversible transport via proton symport (SERt2r)
   H+ [extracellular space] + L-Serine [extracellular space] <-> H+ [cytosol] + L-Serine [cytosol]
   Genes: WP_055590777.1

74. Sulfate transport in via proton symport (SO4t2)
   H+ [extracellular space] + Sulfate [extracellular space] -> H+ [cytosol] + Sulfate [cytosol]
   Genes: WP_055585208.1 or WP_079062709.1

75. Spermidine transport via ABC system (SPMDabc), EC 3.6.3.31
   ATP [cytosol] + H2O [cytosol] + Spermidine [extracellular space] -> ADP [cytosol] + H+ [cytosol] + Phosphate [cytosol] + Spermidine [cytosol]
   Genes: WP_055590375.1 and WP_055590376.1 and WP_055590377.1 and WP_055590378.1

76. Sulfoacetate transport via ABC system (SULAabc)
   ATP [cytosol] + H2O [cytosol] + Sulfoacetate [extracellular space] -> ADP [cytosol] + H+ [cytosol] + Phosphate [cytosol] + Sulfoacetate [cytosol]

77. L threonine reversible transport via proton symport (THRt2r)
   H+ [extracellular space] + L-Threonine [extracellular space] <-> H+ [cytosol] + L-Threonine [cytosol]
   Genes: WP_079063724.1

78. Uracil transport in via proton symport (URAt2)
   H+ [extracellular space] + Uracil [extracellular space] -> H+ [cytosol] + Uracil [cytosol]
   Genes: WP_055585201.1

79. Xylotriose ABC transport (XYL3abc)
   ATP [cytosol] + H2O [cytosol] + Xylotriose [extracellular space] -> ADP [cytosol] + H+ [cytosol] + Phosphate [cytosol] + Xylotriose [cytosol]

80. D-xylose transport via ABC system (XYLabc)
   ATP [cytosol] + H2O [cytosol] + D-Xylose [extracellular space] -> ADP [cytosol] + H+ [cytosol] + Phosphate [cytosol] + D-Xylose [cytosol]
   Genes: (WP_055585934.1 and WP_055585936.1 and WP_079062732.1) or (WP_055589921.1 and WP_055589922.1 and WP_079063583.1)

81. Oligo-xylan ABC transport (XYLANabc)
   ATP [cytosol] + H2O [cytosol] + Xylan (4 backbone units, 1 glcur side chain) [extracellular space] -> ADP [cytosol] + H+ [cytosol] + Phosphate [cytosol] + Xylan (4 backbone units, 1 glcur side chain) [cytosol]

82. Xylobiose ABC transport (XYLBabc)
   ATP [cytosol] + H2O [cytosol] + Xylobiose [extracellular space] -> ADP [cytosol] + H+ [cytosol] + Phosphate [cytosol] + Xylobiose [cytosol]

83. D-xylose transport in via proton symport (XYLt2)
   H+ [extracellular space] + D-Xylose [extracellular space] -> H+ [cytosol] + D-Xylose [cytosol]
   Genes: WP_055588099.1

84. Copper transport via ABC system (Cuabc), EC 3.6.3.4
   ATP [cytosol] + H2O [cytosol] + Cu2+ [extracellular space] -> ADP [cytosol] + Cu2+ [cytosol] + H+ [cytosol] + Phosphate [cytosol]
   Genes: WP_055587525.1

85. Copper export via ATPase (Cut1), EC 3.6.3.4
   ATP [cytosol] + Cu2+ [cytosol] + H2O [cytosol] -> ADP [cytosol] + H+ [cytosol] + Phosphate [cytosol] + Cu2+ [extracellular space]
   Genes: WP_055587525.1 or WP_055590987.1

86. D-ribose transport via ABC system (RIBabc), EC 3.6.3.17
   ATP [cytosol] + H2O [cytosol] + D-Ribose [extracellular space] -> ADP [cytosol] + H+ [cytosol] + Phosphate [cytosol] + D-Ribose [cytosol]
   Genes: (WP_055585936.1 and WP_055587409.1 and WP_055587411.1 and WP_079062732.1) or (WP_055587936.1 and WP_055587937.1 and WP_055587938.1 and WP_055587939.1)

87. D ribose transport out via ABC system (RIBabc1)
   ATP [cytosol] + H2O [cytosol] + D-Ribose [cytosol] -> ADP [cytosol] + H+ [cytosol] + Phosphate [cytosol] + D-Ribose [extracellular space]
   Genes: WP_055585936.1 and WP_055587409.1 and WP_055587411.1 and WP_079062732.1

88. Zinc transport out via antiport (ZN2t4)
   Zinc [cytosol] + H+ [extracellular space] + Potassium [extracellular space] -> H+ [cytosol] + Potassium [cytosol] + Zinc [extracellular space]
   Genes: WP_079063436.1

89. Zinc transport via ABC system (ZNabc), EC 3.6.3.5
   ATP [cytosol] + H2O [cytosol] + Zinc [extracellular space] -> ADP [cytosol] + H+ [cytosol] + Phosphate [cytosol] + Zinc [cytosol]
   Genes: (WP_055589894.1 and WP_079063466.1) or (WP_055589894.1 and WP_055589895.1 and WP_055590078.1)

Genes: WP_055585911.1, WP_055590813.1, WP_079063480.1, WP_055588252.1, WP_055585685.1, WP_055586551.1, WP_079063078.1, WP_055588099.1, WP_055586987.1, WP_055585312.1, WP_055590463.1, WP_055590464.1, WP_055590465.1, WP_055590466.1, WP_055588671.1, WP_079062854.1, WP_055587525.1, WP_055590987.1, WP_055590777.1, WP_055587507.1, WP_055587509.1, WP_055590878.1, WP_055590881.1, WP_055588523.1, WP_055586437.1, WP_055586528.1, WP_055587553.1, WP_055587554.1, WP_055590479.1, WP_079063176.1, WP_055590947.1, WP_079062844.1, WP_055587239.1, WP_079063636.1, WP_055585059.1, WP_055589008.1, WP_079063604.1, WP_055585684.1, WP_055585687.1, WP_055588738.1, WP_055587044.1, WP_055589003.1, WP_055591111.1, WP_055591273.1, WP_055591216.1, WP_055588583.1, WP_055591433.1, WP_055588818.1, WP_055588819.1, WP_055588820.1, WP_055589671.1, WP_055587626.1, WP_055585485.1, WP_055590321.1, WP_055591409.1, WP_055585530.1, WP_055586287.1, WP_055590498.1, WP_055585786.1, WP_055588673.1, WP_055589894.1, WP_079063466.1, WP_079062846.1, WP_055587608.1, WP_079063520.1, WP_055586187.1, WP_055590375.1, WP_055590376.1, WP_055590377.1, WP_055590378.1, WP_055585936.1, WP_055587409.1, WP_055587411.1, WP_079062732.1, WP_055587936.1, WP_055587937.1, WP_055587938.1, WP_055587939.1, WP_055585208.1, WP_079062709.1, WP_079063724.1, WP_055585201.1, WP_055585934.1, WP_055589921.1, WP_055589922.1, WP_079063583.1, WP_079063436.1, WP_055589895.1, WP_055590078.1